Ergot alkaloid biosynthesis in Pseudocercospora fuligena

Class: Alkaloid biosynthesis. Proteins placed by automatic annotation (unreviewed entries).

Other members. Genes: HII31_11589 (A0A8H6VHG9)
